Organism: Microthyrium microscopicum. Proteins placed by automatic annotation (unreviewed entries).

Sub-pathway: (S)-tetrahydrodipicolinate from L-aspartate
Step 2 of 4: aspartate-semialdehyde dehydrogenase (EC 1.2.1.11). Genes: BT63DRAFT_419704 (A0A6A6UQ67)
  L-aspartate 4-semialdehyde + phosphate + NADP(+) = 4-phospho-L-aspartate + NADPH + H(+) [RHEA:24284]

Pathway: L-lysine biosynthesis via DAP pathway (amino-acid biosynthesis) in Microthyrium microscopicum.
